steviol biosynthesis

Organism: Calotropis gigantea
Source: CgiganteaCyc enzyme list, placed on PMN pathways by enzyme name (computationally predicted pathway/genome database)

Reaction steps:
1. H+ + ent-kaurene + dioxygen + NADPH => H2O + NADP+ + ent-kaurenol (EC 1.14.13.78; 1.14.13.78-RXN)
   enzyme: ent-kaur-16-ene oxidase, encoded by CAL_G007695
2. ent-kaurenol + NADPH + H+ + dioxygen => ent-kaurenal + NADP+ + 2 H2O (EC 1.14.13.78; RXN-5242)
   enzyme: ent-kaurenol 19-dehydrogenase, encoded by CAL_G007695
3. ent-kaurenal + NADPH + dioxygen => ent-kaur-16-en-19-oate + NADP+ + H2O (EC 1.14.13.78; RXN-7580)
   enzyme: ent-kaurenal 19-hydroxylase, encoded by CAL_G007695
4. ent-kaur-16-en-19-oate + a reduced [NADPH-hemoprotein reductase] + dioxygen => steviol + an oxidized [NADPH-hemoprotein reductase] + H2O (EC 1.14.14.M48; RXN-13510)
   no enzyme is linked to this step in the database

Genes (1): CAL_G007695

Identifier: PWY-7070
Pathway class: Diterpenoid Biosynthesis
Linked pathways: steviol -> steviol glucoside biosynthesis (rebaudioside A biosynthesis); ent-kaur-16-en-19-oate -> GA12 biosynthesis
Expected taxonomic range: Spermatophyta
Expected taxonomic range: Spermatophyta
References: PMID 19000919, 19131254, 18329674, 8806729, 14561506, 17397883

Summary (from the reference record of this pathway):
The diterpenoid steviol is the aglycone precursor of the sweet principles in Stevia rebaudiana representing the entry compound to the steviol glucoside biosynthesis. Steviol has been reported to show promise as cancer preventive agent in various in vitro anticancer tests [PMID 19131254], offer therapeuthic benefits through anti-inflammatory and immunomodulatory actions [PMID 19000919] and is involved in the regulation of plant growth processes [PMID 18329674] but is generally considered less efficient than the corresponding glucosides (see steviol glucoside biosynthesis (rebaudioside A biosynthesis)). The steviol biosynthesis shares at least four steps with the biosynthesis of the diterpenoid plant hormone gibberellin A12 (see GA12 biosynthesis). Therefore, the C-13 hydroxylation of ent-kaur-16-en-19-oate is not only the first committed step towards the formation of the various steviol glucosides by a number of glucosyltransferases but also an important divergence point away from the gibberellin biosynthesis. There has been some controversy with regard to the characterization of the ent-kaurenoic acid 13-hydroxylase. The enzyme was reported to have been purified to homogeneity from the stroma of Stevia rebaudiana and shown to catalyze the formation of steviol from ent-kaurenoic acid [PMID 8806729]. However, other authors, e.g. [PMID 14561506] [PMID 17397883] have argued that the nature of the reported enzyme is inconsistent with other oxidases in the pathway with regard to cell localization and that the reported N-terminal sequence used in other laboratories failed in cloning the gene or gene fragments. Instead a patent was filed from the above mentioned authors (Brandle, J., Richman, A.) that reported various genes with kaurenoic acid 13-hydroxylase activity. More research is needed to clarify the question whether or not one and/or the other of the reported genes and enzymes represent the kaurenoic acid 13-hydroxylase in question.
